Siroheme biosynthesis in Paraglaciecola arctica BSs20135

Class: Porphyrin-containing compound metabolism. Proteins placed by automatic annotation (unreviewed entries).

Sub-pathway: precorrin-2 from uroporphyrinogen III
Step 1 of 1: uroporphyrinogen-III C-methyltransferase (EC 2.1.1.107); precorrin-2 dehydrogenase (EC 1.3.1.76); sirohydrochlorin ferrochelatase (EC 4.99.1.4). Genes: cysG (GARC_2004, K6Y4T9)
  uroporphyrinogen III + 2 S-adenosyl-L-methionine = precorrin-2 + 2 S-adenosyl-L-homocysteine + H(+) [RHEA:32459]
  precorrin-2 + NAD(+) = sirohydrochlorin + NADH + 2 H(+) [RHEA:15613]
  siroheme + 2 H(+) = sirohydrochlorin + Fe(2+) [RHEA:24360]

Not placed at a step:
Other members. Genes: cysG (GARC_5069, K6XMX8)
